Organism: Thermoclostridium stercorarium subsp. stercorarium DSM 8532. Proteins placed by automatic annotation (unreviewed entries).

Sub-pathway: D-ribulose 5-phosphate from D-glucose 6-phosphate (oxidative stage)
Step 1 of 3: glucose-6-phosphate dehydrogenase (NADP(+)) (EC 1.1.1.49); glucose-6-phosphate dehydrogenase [NAD(P)(+)] (EC 1.1.1.363). Genes: zwf (Cst_c12340, L7VNJ0)
  D-glucose 6-phosphate + NADP(+) = 6-phospho-D-glucono-1,5-lactone + NADPH + H(+) [RHEA:15841]
Step 3 of 3: phosphogluconate dehydrogenase (NADP(+)-dependent, decarboxylating) (EC 1.1.1.44). Genes: gnd (Cst_c25260, L7VV64)
  6-phospho-D-gluconate + NADP(+) = D-ribulose 5-phosphate + CO2 + NADPH [RHEA:10116]

Pathway: pentose phosphate pathway (carbohydrate degradation) in Thermoclostridium stercorarium subsp. stercorarium DSM 8532.
